MapMan bin: RNA processing > pre-mRNA splicing > U2-type-intron-specific major spliceosome > U2 small nuclear ribonucleoprotein particle (snRNP) > splicing factor 3B complex > component SF3B6
Species: Carica papaya
Database: MapMan bin assignment (PLAZA 5.0)
Identifier: 16.2.1.2.4.6
Parent bin: RNA processing > pre-mRNA splicing > U2-type-intron-specific major spliceosome > U2 small nuclear ribonucleoprotein particle (snRNP) > splicing factor 3B complex

Genes assigned to this bin (1):
- Cpa.g.sc157.53
